Hydrogen sulfide biosynthesis in Eremothecium gossypii ATCC 10895

Class: Sulfur metabolism. Proteins placed by automatic annotation (unreviewed entries).

Sub-pathway: sulfite from sulfate
Step 2 of 3: adenylyl-sulfate kinase (EC 2.7.1.25). Genes: AGOS_ABR001W (Q75DL7)
  adenosine 5'-phosphosulfate + ATP = 3'-phosphoadenylyl sulfate + ADP + H(+) [RHEA:24152]
